Protein lipoylation via endogenous pathway in Hydrocarboniphaga effusa AP103

Class: Protein modification. Proteins placed by automatic annotation (unreviewed entries).

Sub-pathway: protein N(6)-(lipoyl)lysine from octanoyl-[acyl-carrier-protein]
Step 1 of 2: lipoyl(octanoyl) transferase (EC 2.3.1.181). Genes: lipB (WQQ_28380, I8HZZ5)
  octanoyl-[ACP] + L-lysyl-[protein] = N(6)-octanoyl-L-lysyl-[protein] + holo-[ACP] + H(+) [RHEA:17665]
Step 2 of 2: lipoyl synthase (EC 2.8.1.8). Genes: lipA (WQQ_28100, I8T663)
  [[Fe-S] cluster scaffold protein carrying a second [4Fe-4S](2+) cluster] + N(6)-octanoyl-L-lysyl-[protein] + 2 oxidized [2Fe-2S]-[ferredoxin] + 2 S-adenosyl-L-methionine + 4 H(+) = [[Fe-S] cluster scaffold protein] + N(6)-[(R)-dihydrolipoyl]-L-lysyl-[protein] + 4 Fe(3+) + 2 hydrogen sulfide + 2 5'-deoxyadenosine + 2 L-methionine + 2 reduced [2Fe-2S]-[ferredoxin] [RHEA:16585]
